Organism: Rattus norvegicus (translated from human by orthology)
Evidence: text mining, prediction, high-throughput screens or automatic expansion of pathway diagrams; not curated as such by hand

Text-mined or predicted regulation:
A6JX14 induces transcription of [this gene product] [ExTRI; PMID 12645566]
Transcription factors without a cited paper, each regulates transcription of [this gene product]: A0A8I5ZMQ8, A6IHU9, Egr1, Ets1, Fos, Foxa1, Mitf, Zfp263 [PAZAR, DoRothEA confidence D]; A6JL60, Taf1 [ENCODE-proximal]; Snapc4 [ReMap, DoRothEA confidence D]

Target: Znf622
Identifier: Q7TM96
Protein name: Cytoplasmic 60S subunit biogenesis factor ZNF622